Organism: Bacillus anthracis. Proteins placed by automatic annotation (unreviewed entries).

Member: UDP-glucose 4-epimerase (EC 5.1.3.2). Genes: galE2 (BA_5700, A0A3P1TZZ4), galE2 (GBAA_5700, A0A6L7HAB6), galE1 (GBAA_5505, A0A6L8PTV5), galE1 (BA_5505, A0AAC8SFV6)
  UDP-alpha-D-glucose = UDP-alpha-D-galactose [RHEA:22168]

Pathway: galactose metabolism (carbohydrate metabolism) in Bacillus anthracis.
